Glutathione metabolism in Sinobacterium caligoides DSM 100316
Subsystem of AGORA2 Sinobacterium caligoides DSM 100316, a genome-scale metabolic model of Sinobacterium caligoides DSM 100316, version 2.01. It holds 8 reactions and 11 genes.

1. (5-Glutamyl)-peptide:amino-acid 5-glutamyltransferase, EC 2.3.2.2
   L-3-Cyanoalanine + L-glutamate + H+ <-> gamma-Glutamyl-beta-cyanoalanine + H2O  (cytosol)
   Genes: Sinobacterium_caligoides_DSM_100316__.RAST.CDS.1220

2. (5-Glutamyl)-peptide:amino-acid 5-glutamyltransferase, EC 2.3.2.2
   L-3-Cyanoalanine + L-glutamate + 2 H+ -> gamma-Glutamyl-3-aminopropiononitrile + CO2 + H2O  (cytosol)
   Genes: Sinobacterium_caligoides_DSM_100316__.RAST.CDS.1220

3. Alanyl Aminopeptidase (Cys-Gly), EC 3.4.11.1, 3.4.11.2, 3.4.11.23, 3.4.13.-, 3.4.13.18
   L-cysteinylglycine + H2O -> L-cysteine + Glycine  (cytosol)
   Genes: Sinobacterium_caligoides_DSM_100316__.RAST.CDS.1496 or Sinobacterium_caligoides_DSM_100316__.RAST.CDS.765 or Sinobacterium_caligoides_DSM_100316__.RAST.CDS.1783 or Sinobacterium_caligoides_DSM_100316__.RAST.CDS.381 or Sinobacterium_caligoides_DSM_100316__.RAST.CDS.1101

4. Gamma-Glutamylcysteine Synthetase, EC 6.3.2.2
   ATP + L-cysteine + L-glutamate -> ADP + gamma-L-Glutamyl-L-cysteine + H+ + phosphate  (cytosol)
   Genes: Sinobacterium_caligoides_DSM_100316__.RAST.CDS.2513

5. Glutathione Synthetase, EC 6.3.2.3
   ATP + gamma-L-Glutamyl-L-cysteine + Glycine -> ADP + Reduced glutathione + H+ + phosphate  (cytosol)
   Genes: Sinobacterium_caligoides_DSM_100316__.RAST.CDS.3294 or Sinobacterium_caligoides_DSM_100316__.RAST.CDS.2871

6. Glutathione Peroxidase, EC 1.11.1.9
   2 Reduced glutathione + Hydrogen peroxide -> Oxidized glutathione + 2 H2O  (cytosol)
   Genes: Sinobacterium_caligoides_DSM_100316__.RAST.CDS.421

7. glutathione disulfide reductase, EC 1.8.1.7
   2 Reduced glutathione + NADP+ <-> Oxidized glutathione + H+ + NADPH  (cytosol)
   Genes: Sinobacterium_caligoides_DSM_100316__.RAST.CDS.7

8. Gamma-glutamyltransferase, EC 2.3.2.2
   L-cysteinylglycine + L-glutamate -> Reduced glutathione + H2O  (cytosol)
   Genes: Sinobacterium_caligoides_DSM_100316__.RAST.CDS.1220